phaeogem Pleurocladia lacustris: pentachlorophenol degradation
Organism: Pleurocladia lacustris
4 reactions and 20 genes.

1. RXN-18405
   H+ + 2,3,5,6-tetrachlorohydroquinone + glutathione => 2,3,5-trichloro-6-(glutathion-S-yl)-hydroquinone + chloride  (cytosol)
   Genes: (P_lacustris_contig51_11468_1) or (P_lacustris_contig132_2294_1) or (P_lacustris_contig138_2676_1) or (P_lacustris_contig256_7705_1) or (P_lacustris_contig16_3879_1) or (P_lacustris_contig1097_785_1) or (P_lacustris_contig2386_7161_1) or (P_lacustris_contig322_8898_1) or (P_lacustris_contig587_12354_1) or (P_lacustris_contig830_14852_1) or (P_lacustris_contig113_1053_1) or (P_lacustris_contig55_11921_1) or (P_lacustris_contig643_13002_1) or (P_lacustris_contig78_14391_1) or (P_lacustris_contig325_8936_1) or (P_lacustris_contig1773_4744_1) or (P_lacustris_contig98_16119_1) or (P_lacustris_contig186_5111_1) or (P_lacustris_contig494_11250_1) or (P_lacustris_contig1347_2450_1)

2. RXN-18406
   2,3,5-trichloro-6-(glutathion-S-yl)-hydroquinone + glutathione => 2,3,6-trichlorohydroquinone + glutathione disulfide + H+  (cytosol)
   Genes: (P_lacustris_contig51_11468_1) or (P_lacustris_contig830_14852_1)

3. RXN-18407
   2,3,6-trichlorohydroquinone + glutathione => 2,6-dichloro-3-(glutathion-S-yl)-hydroquinone + chloride  (cytosol)
   Genes: (P_lacustris_contig51_11468_1) or (P_lacustris_contig132_2294_1) or (P_lacustris_contig138_2676_1) or (P_lacustris_contig256_7705_1) or (P_lacustris_contig16_3879_1) or (P_lacustris_contig1097_785_1) or (P_lacustris_contig2386_7161_1) or (P_lacustris_contig322_8898_1) or (P_lacustris_contig587_12354_1) or (P_lacustris_contig830_14852_1) or (P_lacustris_contig113_1053_1) or (P_lacustris_contig55_11921_1) or (P_lacustris_contig643_13002_1) or (P_lacustris_contig78_14391_1) or (P_lacustris_contig325_8936_1) or (P_lacustris_contig1773_4744_1) or (P_lacustris_contig98_16119_1) or (P_lacustris_contig186_5111_1) or (P_lacustris_contig494_11250_1) or (P_lacustris_contig1347_2450_1)

4. RXN-18403
   2,6-dichloro-3-(glutathion-S-yl)-hydroquinone + glutathione => H+ + 2,6-dichlorohydroquinone + glutathione disulfide  (cytosol)
   Genes: (P_lacustris_contig830_14852_1) or (P_lacustris_contig51_11468_1)